A KEGG organism pathway
Organism: Shigella flexneri NCTC1 (serotype 2a) (Prokaryotes > Bacteria > Enterobacteria > Shigella)
Derived from the reference map by orthology, which does not show that the pathway is active here.

## Genes
NCTC1_02044: Minor tail protein,phage minor tail protein L,Phage minor tail protein L [K26974]
NCTC1_02043: Tail assembly protein,NlpC/P60 family [K26975]

Name of this pathway: Virion - Bacteriophage lambda - Shigella flexneri NCTC1 (serotype 2a)
KEGG pathway sft03258
Class: Genetic Information Processing > Information processing in viruses
